EMBL GEMs Aureimonas frigidaquae JCM 14755: Exchange and demand reactions
Organism: Aureimonas frigidaquae JCM 14755
175 reactions.

Boundary reactions, extracellular space, both ways: D-Glucose; H2O; 2',3'-Cyclic AMP; 2',3'-Cyclic CMP; 2',3'-Cyclic GMP; 2',3'-Cyclic UMP; H+; 2-Phosphoglycolate; L-Leucine; 3'-AMP; 3'-cmp; 3'-GMP; 3 Hydroxyphenylacetic acid; L-alanine-D-glutamate-meso-2,6-diaminoheptanedioate; 3'-UMP; 4-Hydroxybenzaldehyde; 4-Hydroxybenzoate; L-Alanine; Chloride; L-alanine-D-glutamate-meso-2,6-diaminoheptanedioate-D-alanine; 5-Dehydro-D-gluconate; L-Arabinose; L Arabinitol; 4-Aminobutanoate; Acetoacetate; Acetaldehyde; Acetate; Choline; N-Acetyl-D-mannosamine; Phosphate; Ammonium; Agmatine; L-Malate; D-Alanine; L-Glutamine; Glycine; L-Threonine; L-Arginine; Maltose; N-Acetyl-D-glucosamine(anhydrous)N-Acetylmuramic acid; D Arabinose; Fe3+; L-Lysine; Ornithine; L-Aspartate; Potassium; L-Proline; Methanol; Butanesulfonate; Butanesulfonate; Butyrate (n-C4:0); Benzaldehyde; Benzoate; Calcium; Choline sulfate; Citrate; Magnesium; Mn2+; Co2+; Zinc; Succinate; Formate; Oxalate; CO2; Cu2+; O2; L-Glutamate; Cytidine; Decanoate (n-C10:0); D-Lactate; Dimethyl sulfide; Dimethyl sulfoxide; Deoxyribose; 1-deoxy-D-xylulose; D-Galacturonate; Ethanolamine; Ethanesulfonate; Ethanesulfonate; Ethanol; H2; Fe2+; Enterochelin; Fe-enterobactin; Folate; D-Fructose; L-Fucose; Fumarate; Sn-Glycero-3-phosphocholine; Beta D-Galactose; D-Galactonate; D Galactarate; D-Galactarate; D-Gluconate; D Gluconate; D-Glucarate; D-Glucuronate; Glycerol 3-phosphate; Glycine betaine; Glycerol 2-phosphate; (R)-Glycerate; Glycolate; Glycerol; Guanosine; Guanine; Hydrogen sulfide; Hexanesulfonate; L-Histidine; 4-Hydroxyphenylacetate; Hypoxanthine; Taurine; Isobutyrate; L-Idonate; L-Isoleucine; Isethionic acid; Isethionate; KDO(2)-lipid IV(A); Lactose; L-Lactate; D-Malate; Maltoheptaose; D-Mannose; Two linked disacharide pentapeptide murein units (uncrosslinked, middle of chain); Two disacharide linked murein units, pentapeptide crosslinked tetrapeptide (A2pm->D-ala) (middle of chain); Three disacharide linked murein units (pentapeptide crosslinked tetrapeptide (A2pm->D-ala) tetrapeptide corsslinked tetrapeptide (A2pm->D-ala)) (middle of chain); Two disacharide linked murein units, tetrapeptide corsslinked tetrapeptide (A2pm->D-ala) (middle of chain); Three disacharide linked murein units (tetrapeptide crosslinked tetrapeptide (A2pm->D-ala) & tetrapeptide corsslinked tetrapeptide (A2pm->D-ala)) (middle of chain); Two linked disacharide pentapeptide and tetrapeptide murein units (uncrosslinked, middle of chain); Two linked disacharide tetrapeptide murein units (uncrosslinked, middle of chain); Two linked disacharide tetrapeptide and tripeptide murein units (uncrosslinked, middle of chain); Two linked disacharide pentapeptide and tripeptide murein units (uncrosslinked, middle of chain); Melibiose; L-Methionine; Molybdate; Methanesulfonate; Nitrite; Nitrate; Nitric oxide; Uridine; Oxaloacetate; Undecaprenyl diphosphate galactose-rhamnose-mannose-abequose-acetyl; Octanoate (n-C8:0); Orotate; Propionate (n-C3:0); L-Prolinylglycine; Putrescine; Pyridoxamine; Pyridoxine; Pyruvate; Sulfate; L-Valine.
Boundary reactions, extracellular space, both ways: Raffinose; Ribitol; Spermidine; D-Ribose; Salmochelin-S4-Fe-III; Salmochelin-S4; D-Sorbitol; Shikimate; Sulfite; Sulfur; Sucrose; Sulfoacetate; Sulfoacetate; L-tartrate; Toluene; Trehalose; Thiosulfate; Uracil; D-Xylose.
Boundary reactions, cytosol, leaves the system: 4-Hydroxy-benzyl alcohol; 5'-deoxyribose; Bis-molybdopterin guanine dinucleotide; Heme O; Lipoate (protein bound); Siroheme.